Pathway: Biotin metabolism - Leucobacter luti
KEGG pathway llut00780
Organism: Leucobacter luti (Prokaryotes > Bacteria > Actinomycetota > Leucobacter)
Projected from a reference pathway through KEGG orthologs, so not all of it need apply to this organism.
Class: Metabolism > Metabolism of cofactors and vitamins

## Reactions
Malonyl-[acp] methyl ester => 3-Ketoglutaryl-[acp] methyl ester. Malonyl-[acp] methyl ester + Malonyl-[acyl-carrier protein] <=> 3-Ketoglutaryl-[acp] methyl ester + CO2 + Acyl-carrier protein (R10115, EC 2.3.1.179). Catalysed by 3-oxoacyl-[acyl-carrier-protein] synthase II: K1X41_01070.
3-Ketoglutaryl-[acp] methyl ester => 3-Hydroxyglutaryl-[acp] methyl ester. 3-Ketoglutaryl-[acp] methyl ester + NADPH + H+ <=> 3-Hydroxyglutaryl-[acp] methyl ester + NADP+ (R10116, EC 1.1.1.100). Catalysed by 3-oxoacyl-[acyl-carrier protein] reductase: K1X41_06180, K1X41_09565, K1X41_11195, K1X41_12440, K1X41_14675.
Glutaryl-[acp] methyl ester => 3-Ketopimeloyl-[acp] methyl ester. Glutaryl-[acp] methyl ester + Malonyl-[acyl-carrier protein] <=> 3-Ketopimeloyl-[acp] methyl ester + CO2 + Acyl-carrier protein (R10119, EC 2.3.1.179). Catalysed by 3-oxoacyl-[acyl-carrier-protein] synthase II: K1X41_01070.
3-Ketopimeloyl-[acp] methyl ester => 3-Hydroxypimeloyl-[acp] methyl ester. 3-Ketopimeloyl-[acp] methyl ester + NADPH + H+ <=> 3-Hydroxypimeloyl-[acp] methyl ester + NADP+ (R10120, EC 1.1.1.100). Catalysed by 3-oxoacyl-[acyl-carrier protein] reductase: K1X41_06180, K1X41_09565, K1X41_11195, K1X41_12440, K1X41_14675.
Biotin => Biotinyl-5'-AMP. ATP + Biotin <=> Diphosphate + Biotinyl-5'-AMP (R01074, EC 6.3.4.15). Catalysed by BirA family transcriptional regulator, biotin operon repressor / biotin---[acetyl-CoA-carboxylase] ligase: K1X41_11215.
Biotinyl-5'-AMP => Holo-[carboxylase]. Biotinyl-5'-AMP + Apo-[carboxylase] <=> AMP + Holo-[carboxylase] (R05145, EC 6.3.4.15). Catalysed by BirA family transcriptional regulator, biotin operon repressor / biotin---[acetyl-CoA-carboxylase] ligase: K1X41_11215.
